EMBL GEMs Azorhizobium caulinodans ORS 571: Nucleotide Metabolism
Organism: Azorhizobium caulinodans ORS 571
3 reactions and 3 genes.
The model file names no subsystems; reactions are grouped by the subsystem or pathway that their identifiers have in BiGG, VMH, KEGG or MetaCyc, so a group may be only a fragment of its pathway.

1. Adenylate kinase (Inorganic triphosphate), EC 2.7.4.3
   AMP + Inorganic triphosphate <-> ADP + Diphosphate  (cytosol)
   Genes: WP_012171059.1

2. CTP synthase  NH3, EC 6.3.4.2
   ATP + Ammonium + UTP -> ADP + CTP + 2 H+ + Phosphate  (cytosol)
   Genes: WP_012171591.1

3. 5-Methylcytosine aminohydrolase, EC 3.5.4.1
   H+ + H2O + 5-Methylcytosine <-> Ammonium + Thymine  (cytosol)
   Genes: WP_012170915.1

Genes: WP_012171059.1, WP_012171591.1, WP_012170915.1